A KEGG organism pathway
Organism: Actinomyces oris (Prokaryotes > Bacteria > Actinomycetota > Actinomyces)
The steps and any description are KEGG's general ones. This genome's genes are matched to them by orthology.

Reaction sequence 1 (genes listed for only part of it)
1. D-Glucose 1-phosphate => ADP-glucose. ATP + D-Glucose 1-phosphate <=> Diphosphate + ADP-glucose (R00948, EC 2.7.7.27). Catalysed by glucose-1-phosphate adenylyltransferase: AXE84_11900.
2. ADP-glucose => Amylose. Reaction R02421. No gene is listed for this step.
3. Amylose <=> Starch (R02110, EC 2.4.1.18). Catalysed by 1,4-alpha-glucan branching enzyme: AXE84_08560.
4. Starch => Maltodextrin. Starch + n H2O <=> (n+1) Maltodextrin (R11261, EC 3.2.1.68). Catalysed by isoamylase: AXE84_10520, AXE84_08585.
5. Maltodextrin <=> 1-alpha-D-[(1->4)-alpha-D-Glucosyl](n-1)-alpha-D-glucopyranoside (R01824, EC 5.4.99.15). Catalysed by (1->4)-alpha-D-glucan 1-alpha-D-glucosylmutase: AXE84_10515.
6. 1-alpha-D-[(1->4)-alpha-D-Glucosyl](n-1)-alpha-D-glucopyranoside => alpha,alpha-Trehalose. 1-alpha-D-[(1->4)-alpha-D-Glucosyl](n-1)-alpha-D-glucopyranoside + H2O <=> alpha,alpha-Trehalose + Maltodextrin (R11256, EC 3.2.1.141). Catalysed by maltooligosyltrehalose trehalohydrolase: AXE84_10510.

Reaction sequence 2
1. Starch => D-Glucose 1-phosphate. Starch + Orthophosphate <=> Amylose + D-Glucose 1-phosphate (R02111, EC 2.4.1.1). Catalysed by glycogen phosphorylase: AXE84_08555.
2. D-Glucose 1-phosphate <=> D-Glucose 6-phosphate (R08639, EC 5.4.2.2). Catalysed by phosphoglucomutase: AXE84_04355.

Further reactions
D-Glucose 1-phosphate => UDP-glucose. UTP + D-Glucose 1-phosphate <=> Diphosphate + UDP-glucose (R00289, EC 2.7.7.9). Catalysed by UTP--glucose-1-phosphate uridylyltransferase: AXE84_11345.
D-Glucose => D-Glucose 6-phosphate. ATP + D-Glucose <=> ADP + D-Glucose 6-phosphate (R00299, EC 2.7.1.2). Catalysed by glucokinase: AXE84_00645, AXE84_05260, AXE84_00015.
D-Glucose + ADP-glucose => alpha,alpha-Trehalose. ADP-glucose + D-Glucose <=> alpha,alpha-Trehalose + ADP (R08946, EC 2.4.1.245). Catalysed by trehalose synthase: AXE84_03145.
D-Glucose + UDP-glucose => alpha,alpha-Trehalose. UDP-glucose + D-Glucose <=> alpha,alpha-Trehalose + UDP (R11306, EC 2.4.1.245). Catalysed by trehalose synthase: AXE84_03145.
D-Glucose 6-phosphate <=> D-Fructose 6-phosphate (R00771, EC 5.3.1.9). Catalysed by glucose-6-phosphate isomerase: AXE84_11225.
alpha,alpha-Trehalose => alpha,alpha'-Trehalose 6-phosphate. alpha,alpha-Trehalose + Protein N(pi)-phospho-L-histidine <=> alpha,alpha'-Trehalose 6-phosphate + Protein histidine (R02780, EC 2.7.1.201). Catalysed by sugar PTS system EIIA component: AXE84_08790.
D-Glucose 1-phosphate + ADP-glucose => alpha-Maltose 1-phosphate. ADP-glucose + D-Glucose 1-phosphate <=> ADP + alpha-Maltose 1-phosphate (R11530, EC 2.4.1.342). Catalysed by alpha-maltose-1-phosphate synthase: AXE84_11895.
alpha-Maltose 1-phosphate => Amylose. alpha-Maltose 1-phosphate + Amylose(n) <=> Orthophosphate + Amylose(n+2) (R09994, EC 2.4.99.16). Catalysed by starch synthase (maltosyl-transferring): AXE84_08575.
Cellobiose => D-Glucose. Cellobiose + H2O <=> 2 D-Glucose (R00306, EC 3.2.1.21). Catalysed by beta-glucosidase: AXE84_01570.
6-Phospho-beta-D-glucosyl-(1,4)-D-glucose => D-Glucose 6-phosphate + D-Glucose. 6-Phospho-beta-D-glucosyl-(1,4)-D-glucose + H2O <=> D-Glucose + D-Glucose 6-phosphate (R00839, EC 3.2.1.86). Catalysed by 6-phospho-beta-glucosidase: AXE84_11310.
Cellodextrin => Cellobiose + D-Glucose. Cellodextrin + (n-2) H2O <=> (n-2) D-Glucose + Cellobiose (R02887, EC 3.2.1.21). Catalysed by beta-glucosidase: AXE84_01570.
Starch <=> Dextrin + Maltose (R02112, EC 3.2.1.1, 3.2.1.133). Catalysed by alpha-amylase: AXE84_01530; cyclomaltodextrinase / maltogenic alpha-amylase / neopullulanase: AXE84_03910; maltose alpha-D-glucosyltransferase / alpha-amylase: AXE84_08570.
Maltose => D-Glucose. Maltose + H2O <=> 2 D-Glucose (R00028, EC 3.2.1.20). Catalysed by alpha-glucosidase: AXE84_10220, AXE84_08940.
Maltose <=> alpha,alpha-Trehalose (R01557, EC 5.4.99.16). Catalysed by maltose alpha-D-glucosyltransferase / alpha-amylase: AXE84_08570.
Maltose => Maltose 6'-phosphate. Protein N(pi)-phospho-L-histidine + Maltose <=> Protein histidine + Maltose 6'-phosphate (R04111, EC 2.7.1.208). Catalysed by sugar PTS system EIIA component: AXE84_08790.
Maltose => alpha-Maltose 1-phosphate. ATP + Maltose <=> ADP + alpha-Maltose 1-phosphate (R09945, EC 2.7.1.175). Catalysed by maltokinase: AXE84_08565.
Dextrin => D-Glucose. Dextrin + H2O <=> D-Glucose + Dextrin (R01791, EC 3.2.1.10). Catalysed by oligo-1,6-glucosidase: AXE84_08430.
Cyclomaltodextrin => Maltodextrin. Cyclomaltodextrin + H2O <=> Maltodextrin (R03122, EC 3.2.1.54). Catalysed by cyclomaltodextrinase / maltogenic alpha-amylase / neopullulanase: AXE84_03910.
Maltodextrin => Maltose. Maltodextrin + H2O <=> Maltose (R11262, EC 3.2.1.1, 3.2.1.133). Catalysed by alpha-amylase: AXE84_01530; cyclomaltodextrinase / maltogenic alpha-amylase / neopullulanase: AXE84_03910; maltose alpha-D-glucosyltransferase / alpha-amylase: AXE84_08570.
Sucrose => D-Glucose + D-Fructose. Sucrose + H2O <=> D-Fructose + D-Glucose (R00801, EC 3.2.1.10, 3.2.1.20, 3.2.1.26). Catalysed by oligo-1,6-glucosidase: AXE84_08430; alpha-glucosidase: AXE84_10220, AXE84_08940; beta-fructofuranosidase: AXE84_10080, AXE84_11125.
D-Fructose => D-Fructose 6-phosphate. ATP + D-Fructose <=> ADP + D-Fructose 6-phosphate (R00760, EC 2.7.1.4). Catalysed by fructokinase: AXE84_02930.
Sucrose => Sucrose 6-phosphate. Sucrose + Protein N(pi)-phospho-L-histidine <=> Sucrose 6-phosphate + Protein histidine (R00811, EC 2.7.1.211). Catalysed by sucrose PTS system EIIBCA or EIIBC component: AXE84_11120.
Sucrose 6-phosphate => D-Fructose + D-Glucose 6-phosphate. Sucrose 6-phosphate + H2O <=> D-Fructose + D-Glucose 6-phosphate (R03921, EC 3.2.1.26). Catalysed by beta-fructofuranosidase: AXE84_10080, AXE84_11125.
Sucrose => D-Fructose + Amylose. Sucrose + Amylose <=> D-Fructose + Amylose (R01823, EC 2.4.1.4). Catalysed by amylosucrase: AXE84_04820.
Isomaltose => D-Glucose. Isomaltose + H2O <=> alpha-D-Glucose + D-Glucose (R01718, EC 3.2.1.10). Catalysed by oligo-1,6-glucosidase: AXE84_08430.
Sucrose => Levan + D-Glucose. D-Glucose + Levan <=> Sucrose + Levan (R05140, EC 2.4.1.10). Catalysed by levansucrase: AXE84_01300.
beta-D-Glucoside => D-Glucose. beta-D-Glucoside + H2O <=> D-Glucose + ROH (R03527, EC 3.2.1.21). Catalysed by beta-glucosidase: AXE84_01570.

The pathway described above: Starch and sucrose metabolism - Actinomyces oris
KEGG pathway aos00500
Class: Metabolism > Carbohydrate metabolism
